Organism: Fuscovulum blasticum 285, genome GCF_003071405.1 (Alphaproteobacteria); 11 of 16 orthologous groups of one pathway present.

- GltA, Citrate synthase (COG0372; EC 2.3.3.16): B6K69_RS03825 (WP_107674335.1, 429 aa)
- AcnA, Aconitase A (COG1048; EC 4.2.1.3): B6K69_RS00940 (WP_108642452.1, 922 aa)
- Icd, Isocitrate dehydrogenase (COG0538; EC 1.1.1.42): B6K69_RS02630 (WP_108642674.1, 404 aa)
- LeuB, Isocitrate dehydrogenase (COG0473; EC 1.1.1.42): B6K69_RS11580 (WP_108643893.1, 368 aa)
- SucA, 2-oxoglutarate dehydrogenase complex, dehydrogenase (E1) component (COG0567; EC 1.2.4.2): B6K69_RS07685 (WP_108643362.1, 990 aa)
- SucD, Succinyl-CoA synthetase, alpha subunit (COG0074; EC 6.2.1.5): B6K69_RS07680 (WP_107674668.1, 294 aa)
- SucC, Succinyl-CoA synthetase, beta subunit (COG0045; EC 6.2.1.5): B6K69_RS07675 (WP_108643361.1, 397 aa)
- SdhA, Succinate dehydrogenase, flavoprotein subunit (COG1053; EC 1.3.5.1): B6K69_RS07605 (WP_108644836.1, 600 aa), B6K69_RS17035 (WP_269467320.1, 847 aa)
- SdhB/FrdB, Succinate dehydrogenase, Fe-S protein subunit (COG0479; EC 1.3.5.1): B6K69_RS07585 (WP_107674654.1, 259 aa)
- FumC, Fumarase hydratase, class II (COG0114; EC 4.2.1.2): B6K69_RS16370 (WP_107672094.1, 464 aa)
- Mdh, Malate dehydrogenase (COG0039; EC 1.1.1.37): B6K69_RS04020 (WP_107674256.1, 312 aa), B6K69_RS07650 (WP_108643357.1, 320 aa)
Not found in this genome: AcnB (COG1049), IcdM (COG2838), TtdA (COG1951), FumA (COG1838), AllD (COG2055)

Pathway or system: TCA cycle.
